Atrazine degradation - Skermanella mucosa
KEGG pathway smuc00791
Organism: Skermanella mucosa (Prokaryotes > Bacteria > Alphaproteobacteria > Skermanella)
Derived from the reference map by orthology, which does not show that the pathway is active here.
Class: Metabolism > Xenobiotics biodegradation and metabolism

[Reactions]
Urea => CO2. Urea + H2O <=> CO2 + 2 Ammonia (R00131, EC 3.5.1.5). Catalysed by urease subunit alpha: ureC (JL100_009540); urease subunit beta: JL100_009535; urease subunit gamma: JL100_009530.
Urea => Urea-1-carboxylate. ATP + Urea + HCO3- <=> ADP + Orthophosphate + Urea-1-carboxylate (R00774, EC 6.3.4.6). Catalysed by urea/guanidine carboxylase: uca (JL100_022495).
Urea-1-carboxylate => CO2. Urea-1-carboxylate + H2O <=> 2 CO2 + 2 Ammonia (R00005, EC 3.5.1.54). Catalysed by allophanate hydrolase: atzF (JL100_022500), atzF (JL100_024780).
Urea => HCO3-. Urea + 2 H2O <=> HCO3- + 2 Ammonia (R13420, EC 3.5.1.5). Catalysed by urease subunit alpha: ureC; urease subunit beta: JL100_009535; urease subunit gamma: JL100_009530.
Cyanuric acid => 1-Carboxybiuret. Cyanuric acid + H2O <=> 1-Carboxybiuret (R12332, EC 3.5.2.15). Catalysed by cyanuric acid amidohydrolase: JL100_010175.
1-Carboxybiuret => Urea-1,3-dicarboxylate. 1-Carboxybiuret + H2O <=> Urea-1,3-dicarboxylate + Ammonia (R12333, EC 3.5.1.131). Catalysed by 1-carboxybiuret hydrolase: JL100_024760.
Biuret => Urea-1-carboxylate. Biuret + H2O <=> Urea-1-carboxylate + Ammonia (R05563, EC 3.5.1.84). Catalysed by biuret amidohydrolase: JL100_024800.
ATP + Guanidine + HCO3- <=> ADP + Orthophosphate + Carboxyguanidine (R13626, EC 6.3.4.26). Catalysed by urea/guanidine carboxylase: uca.
Carboxyguanidine + H2O <=> Urea-1-carboxylate + Ammonia (R13628, EC 3.5.1.140). Catalysed by carboxyguanidine deiminase: JL100_022485; carboxyguanidine deiminase: JL100_022490.
Triuret + H2O <=> 1-Carboxybiuret + Ammonia (R13636, EC 3.5.2.-). Catalysed by triuret hydrolase: JL100_024810.
